Gluconeogenesis in Shewanella insulae

Class: Carbohydrate biosynthesis. Proteins placed by automatic annotation (unreviewed entries).

Member: pyruvate, water dikinase (EC 2.7.9.2). Genes: ppsA (GNT65_07465, A0A6L7HVX0)
  pyruvate + ATP + H2O = phosphoenolpyruvate + AMP + phosphate + 2 H(+) [RHEA:11364]
Member: glucose-6-phosphate isomerase (EC 5.3.1.9). Genes: pgi (GNT65_05225, A0A6L7HUS9)
  alpha-D-glucose 6-phosphate = beta-D-fructose 6-phosphate [RHEA:11816]
Member: triose-phosphate isomerase (EC 5.3.1.1). Genes: tpiA (GNT65_08295, A0A6L7I006)
  D-glyceraldehyde 3-phosphate = dihydroxyacetone phosphate [RHEA:18585]
Member: phosphoenolpyruvate carboxykinase (ATP) (EC 4.1.1.49). Genes: pckA (GNT65_12855, A0A6L7HZJ1)
  oxaloacetate + ATP = phosphoenolpyruvate + ADP + CO2 [RHEA:18617]
